L-leucine biosynthesis in Rhodoblastus acidophilus

Class: Amino-acid biosynthesis. Proteins placed by automatic annotation (unreviewed entries).

Sub-pathway: L-leucine from 3-methyl-2-oxobutanoate
Step 1 of 4: 2-isopropylmalate synthase (EC 2.3.3.13). Genes: leuA (SAMN06265338_10820, A0A212RW24)
  3-methyl-2-oxobutanoate + acetyl-CoA + H2O = (2S)-2-isopropylmalate + CoA + H(+) [RHEA:21524]
Step 2 of 4: 3-isopropylmalate dehydratase (EC 4.2.1.33). Genes: leuC (SAMN06265338_105204, A0A212RMG4), leuD (SAMN06265338_105207, A0A212RMV5)
  (2R,3S)-3-isopropylmalate = (2S)-2-isopropylmalate [RHEA:32287]
Step 3 of 4: 3-isopropylmalate dehydrogenase (EC 1.1.1.85). Genes: leuB (SAMN06265338_105152, A0A212RLU5)
  (2R,3S)-3-isopropylmalate + NAD(+) = 4-methyl-2-oxopentanoate + CO2 + NADH [RHEA:32271]
Step 4 of 4: branched-chain-amino-acid transaminase (EC 2.6.1.42). Genes: ilvE (SAMN06265338_11342, A0A212S5P3)
  L-valine + 2-oxoglutarate = 3-methyl-2-oxobutanoate + L-glutamate [RHEA:24813]
  L-isoleucine + 2-oxoglutarate = (S)-3-methyl-2-oxopentanoate + L-glutamate [RHEA:24801]
  L-leucine + 2-oxoglutarate = 4-methyl-2-oxopentanoate + L-glutamate [RHEA:18321]
